Gut microbiome atlas model msp_1288: Peptidoglycan biosynthesis
Organism: unclassified Clostridiales 2 (metagenomic species pangenome msp_1288)
11 reactions.
The model file names no subsystems; reactions are grouped by the subsystem or pathway that their identifiers have in BiGG, VMH, KEGG or MetaCyc, so a group may be only a fragment of its pathway.

- ATP + Ala-Ala + UDP-N-acetylmuramoyl-L-alanyl-D-glutamyl-L-lysine -> ADP + Phosphate + H+ + UDP-N-acetylmuramoyl-L-alanyl-D-glutamyl-L-lysyl-D-alanyl-D-alanine in the cytosol. UDP-N-acetylmuramoyl-L-alanyl-D-glutamyl-L-lysine:alanyl-D-alanine (EC 6.3.2.10), no gene assigned.
- ATP + Ala-Ala + UDP-N-acetylmuramoyl-L-alanyl-gamma-D-glutamyl-L-lysine -> ADP + Phosphate + H+ + UDPMurAc(oyl-L-Ala-D-gamma-Glu-L-Lys-D-Ala-D-Ala) in the cytosol. UDP-N-acetylmuramoyl-L-alanyl-D-glutamyl-L-lysine:alanyl-D-alanine (EC 6.3.2.10), no gene assigned.
- Undecaprenylphosphate + UDPMurAc(oyl-L-Ala-D-gamma-Glu-L-Lys-D-Ala-D-Ala) <-> UMP + MurAc(oyl-L-Ala-D-gamma-Glu-L-Lys-D-Ala-D-Ala)-diphospho- undecaprenol in the cytosol. UDPMurAc(oyl-L-Ala-D-gamma-Glu-L-Lys-D-Ala-D-Ala):undecaprenyl- (EC 2.7.8.13), no gene assigned.
- Undecaprenylphosphate + UDP-N-acetylmuramoyl-L-alanyl-D-glutamyl-6-carboxy-L-lysyl-D-alanyl- D-alanine <-> UMP + Undecaprenyl-diphospho-N-acetylmuramoyl-L-alanyl-D-glutamyl-meso-2-6-diaminopimeloyl-D-alanyl-D-alanine in the cytosol. UDPMurAc(oyl-L-Ala-D-gamma-Glu-L-Lys-D-Ala-D-Ala):undecaprenyl- (EC 2.7.8.13), no gene assigned.
- UDP-N-acetylglucosamine + Undecaprenyl-diphospho-N-acetylmuramoyl-L-alanyl-D-glutamyl-meso-2-6-diaminopimeloyl-D-alanyl-D-alanine <-> UDP + Undecaprenyl-diphospho-N-acetylmuramoyl--N-acetylglucosamine-L-ala-D-glu-meso-2-6-diaminopimeloyl-D-ala-D-ala in the cytosol. UDP-N-acetylglucosamine-N-acetylmuramyl-(pentapeptide)pyrophosphoryl-undecaprenol N-acetylglucosamine transferase (EC 2.4.1.227), no gene assigned.
- UDP-N-acetylglucosamine + MurAc(oyl-L-Ala-D-gamma-Glu-L-Lys-D-Ala-D-Ala)-diphospho- undecaprenol <-> UDP + Undecaprenyl-diphospho-N-acetylmuramoyl-(N-acetylglucosamine)-L-alanyl-gamma-D-glutamyl-L-lysyl-D-alanyl-D-alanine in the cytosol. UDP-N-acetylglucosamine-N-acetylmuramyl-(pentapeptide)pyrophosphoryl-undecaprenol N-acetylglucosamine transferase (EC 2.4.1.227), no gene assigned.
- ATP + NH3 + Undecaprenyl-diphospho-N-acetylmuramoyl-(N-acetylglucosamine)-L-alanyl-gamma-D-glutamyl-L-lysyl-D-alanyl-D-alanine -> ADP + Phosphate + H+ + Undecaprenyl-diphospho-N-acetylmuramoyl-(N-acetylglucosamine)-L-alanyl-D-isoglutaminyl-L-lysyl-D-alanyl-D-alanine in the cytosol. Undecaprenyl-diphospho-N-acetylmuramoyl-(N-acetylglucosamine)- (EC 6.3.1.2), no gene assigned.
- Undecaprenyl-diphospho-N-acetylmuramoyl-(N-acetylglucosamine)-L-alanyl-D-isoglutaminyl-L-lysyl-D-alanyl-D-alanine + Glycyl-tRNA(Gly) <-> tRNA(Gly) + Und-PP-MurNAc-(GlcNAc)-L-Ala-D-isoglutaminyl-L-Lys-(Gly)-D-Ala-D-Ala in the cytosol. glycyl-tRNA:undecaprenyl-diphospho-N-acetylmuramoyl-(N-acetylglucosamine)-L-alanyl-D-isoglutaminyl-L-lysyl-D-alanyl-D-alanine N6-glycyltransferase (EC 2.3.2.-), no gene assigned.
- Undecaprenyl-diphospho-N-acetylmuramoyl-(N-acetylglucosamine)-L-alanyl-gamma-D-glutamyl-L-lysyl-D-alanyl-D-alanine + L-Alanyl-tRNA <-> tRNA(Ala) + Undecaprenyl-diphospho-N-acetylmuramoyl-(N-acetylglucosamine)-L-alanyl-gamma-D-glutamyl-L-lysyl-(L-alanyl)-D-alanyl-D-alanine in the cytosol. L-alanyl-tRNA:undecaprenyl-diphospho-N-acetylmuramoyl-(N-acetylglucosamine)-L-alanyl-gamma-D-glutamyl-L-lysyl-D-alanyl-D-alanine N6-alanyltransferase (EC 2.3.2.10), no gene assigned.
- ATP + Undecaprenol -> ADP + Undecaprenylphosphate in the cytosol. ATP:undecaprenol phosphotransferase (EC 2.7.1.66), no gene assigned.
- H2O + Bactoprenyl diphosphate -> Phosphate + H+ + Undecaprenylphosphate in the cytosol. Undecaprenyl-diphosphate phosphohydrolase (EC 3.6.1.27), no gene assigned.